Pathway: Notch signaling pathway - Aythya fuligula (tufted duck)
KEGG pathway aful04330
Organism: Aythya fuligula (tufted duck) (Eukaryotes > Animals > Birds > Anseriformes)
Genes are placed on KEGG's reference pathway by orthology. The organism may not use every step.
Class: Environmental Information Processing > Signal transduction

Interactions and regulation (reference wiring, genes placed by orthology):
- Key: -> activation, -| inhibition, => induced expression, =| repressed expression, --- binding, -+- dissociation, ..> indirect effect, -/- lost interaction, ... state change.
- LFNG/RFNG/MFNG -> NOTCH1/NOTCH2 (inhibition)
- NOTCH1/NOTCH2 -> DTX2 group (DTX2, DTX4, DTX3L, 116495988 [DTX], 116495989 [DTX])
- NOTCH1/NOTCH2 is linked to RBPJ/RBPJL via Notch intracellular domain
- RBPJ/RBPJL => HES4 group (HES4, HES1, 116497643 [HES5], 116497644 [HES5], 116497645 [HES5]); PTCRA; HEY1/HEY2/HEYL; NRARP
- RBPJ/RBPJL --- SNW1
- DLL1/DLL4 -> NOTCH1/NOTCH2
- JAG1/JAG2 -> NOTCH1/NOTCH2 (inhibition)
- ADAM17 -> NOTCH1/NOTCH2
- NUMB -| NOTCH1/NOTCH2
- ITCH -| NOTCH1/NOTCH2 (ubiquitination)
- the complex of APH1A/116500759 [APH1] + PSEN1/PSEN2 + NCSTN -> NOTCH1/NOTCH2
- the complex of EP300 group (EP300, CREBBP, KAT2A, KAT2B) + MAML3/MAML2/MAML1 -> RBPJ/RBPJL
- DVL1/DVL3 -| NOTCH1/NOTCH2
- SPEN -| RBPJ/RBPJL
- the complex of HDAC2/HDAC1 + CTBP1/CTBP2/116494706 [CTBP] -| RBPJ/RBPJL
- HES4/HES1 -| RBPJ/RBPJL
- the complex of HDAC2/HDAC1 + TLE3 group (TLE3, TLE2, TLE1, TLE4, 116499165 [GRO]) -| RBPJ/RBPJL
- the complex of HDAC2/HDAC1 + CIRSR + NCOR2 -| RBPJ/RBPJL
- NRARP -| RBPJ/RBPJL
- ATXN1L/ATXN1 -| RBPJ/RBPJL

Genes:
- DLL1 (116487925): delta-like protein 1 [K06051]
- DLL4 (116489561): LOW QUALITY PROTEIN: delta-like protein 4 [K06051]
- JAG1 (116487598): protein jagged-1 [K06052]
- JAG2 (116489978): protein jagged-2 [K21635]
- LFNG (116495399): beta-1,3-N-acetylglucosaminyltransferase lunatic fringe [K05948; EC 2.4.1.222]
- RFNG (116496547): beta-1,3-N-acetylglucosaminyltransferase radical fringe [K05948; EC 2.4.1.222]
- MFNG (116501050): beta-1,3-N-acetylglucosaminyltransferase manic fringe isoform X1 [K05948; EC 2.4.1.222]
- NOTCH1 (116496929): neurogenic locus notch homolog protein 1 isoform X1 [K02599]
- NOTCH2 (116491715): neurogenic locus notch homolog protein 2 [K20994]
- RBPJ (116488788): recombining binding protein suppressor of hairless isoform X1 [K06053]
- RBPJL (116495791): recombining binding protein suppressor of hairless-like protein [K06053]
- HES4 (116497606): LOW QUALITY PROTEIN: transcription factor HES-4 [K06054]
- HES1 (116492614): LOW QUALITY PROTEIN: transcription factor HES-1 [K06054]
- 116497643: transcription factor HES-5-like [K06055]
- 116497644: transcription factor HES-5-like [K06055]
- 116497645: LOW QUALITY PROTEIN: transcription factor HES-5-like [K06055]
- HEY1 (116486587): hairy/enhancer-of-split related with YRPW motif protein 1 [K09091]
- HEY2 (116487937): hairy/enhancer-of-split related with YRPW motif protein 2 [K09091]
- HEYL (116498188): hairy/enhancer-of-split related with YRPW motif-like protein [K09091]
- PTCRA (116487108): pre T-cell antigen receptor alpha [K06056]
- NRARP (116496928): notch-regulated ankyrin repeat-containing protein [K26480]
- DVL1 (116497510): segment polarity protein dishevelled homolog DVL-1 isoform X1 [K02353]
- DVL3 (116492758): segment polarity protein dishevelled homolog DVL-3 isoform X1 [K02353]
- NUMB (116490314): protein numb homolog isoform X1 [K06057]
- ITCH (116495622): E3 ubiquitin-protein ligase Itchy homolog isoform X1 [K05632; EC 2.3.2.26]
- DTX2 (116497235): probable E3 ubiquitin-protein ligase DTX2 [K06058; EC 2.3.2.27]
- DTX4 (116490103): E3 ubiquitin-protein ligase DTX4 [K06058; EC 2.3.2.27]
- DTX3L (116490457): E3 ubiquitin-protein ligase DTX3L [K06058; EC 2.3.2.27]
- 116495988: E3 ubiquitin-protein ligase DTX1-like [K06058; EC 2.3.2.27]
- 116495989: E3 ubiquitin-protein ligase DTX1-like [K06058; EC 2.3.2.27]
- ADAM17 (116487500): disintegrin and metalloproteinase domain-containing protein 17 [K06059; EC 3.4.24.86]
- PSEN1 (116489671): LOW QUALITY PROTEIN: presenilin-1 [K04505; EC 3.4.23.-]
- PSEN2 (116487655): presenilin-2 [K04522; EC 3.4.23.-]
- NCSTN (116499762): nicastrin [K06171]
- APH1A (116499680): gamma-secretase subunit APH-1A isoform X1 [K06172]
- 116500759: gamma-secretase subunit Aph-1b-like [K06172]
- MAML3 (116488857): mastermind-like protein 3 [K06061]
- MAML2 (116489322): mastermind-like protein 2 [K06061]
- MAML1 (116494893): mastermind-like protein 1 [K06061]
- EP300 (116488293): histone acetyltransferase p300 [K04498; EC 2.3.1.48]
- CREBBP (116495102): CREB-binding protein isoform X1 [K04498; EC 2.3.1.48]
- KAT2A (116498583): histone acetyltransferase KAT2A [K06062; EC 2.3.1.48]
- KAT2B (116485381): histone acetyltransferase KAT2B [K06062; EC 2.3.1.48]
- SNW1 (116490021): SNW domain-containing protein 1 [K06063]
- CTBP1 (116489012): C-terminal-binding protein 1 isoform X1 [K04496; EC 1.1.1.428]
- 116494706: C-terminal-binding protein 2 isoform X1 [K04496; EC 1.1.1.428]
- CTBP2 (116491091): C-terminal-binding protein 2 isoform X1 [K04496; EC 1.1.1.428]
- TLE3 (116493655): transducin-like enhancer protein 3 isoform X1 [K04497]
- TLE2 (116499060): transducin-like enhancer protein 2 isoform X1 [K04497]
- 116499165: transducin-like enhancer protein 1 isoform X1 [K04497]
- TLE1 (116500748): transducin-like enhancer protein 1 isoform X1 [K04497]
- TLE4 (116501020): transducin-like enhancer protein 4 isoform X1 [K04497]
- NCOR2 (116495971): nuclear receptor corepressor 2 isoform X1 [K06065]
- CIRSR (116490874): corepressor interacting with RBPJ 1 [K06066]
- SPEN (116497487): msx2-interacting protein isoform X1 [K25100]
- HDAC2 (116487709): histone deacetylase 2 [K06067; EC 3.5.1.98]
- HDAC1 (116498169): histone deacetylase 1 [K06067; EC 3.5.1.98]
- ATXN1L (116493830): ataxin-1-like [K23616]
- ATXN1 (116485936): ataxin-1 [K23616]
